# Ceacam20
Organism: Mus musculus (translated from human by orthology)
Evidence: text mining, prediction, high-throughput screens or automatic expansion of pathway diagrams; not curated as such by hand
Identifier: Q9D2Z1
Protein name: Cell adhesion molecule CEACAM20

Text-mined or predicted regulation:
1. Transcription factors without a cited paper, each regulates transcription of Ceacam20: Cebpa, Ctcf, E2f1, Ets1 [PAZAR, DoRothEA confidence D]